Organism: Gallus gallus

Inferred computationally, by protein orthology, from the curated human pathway; names of forms and residue numbers follow that pathway's proteins.

Steps (the source gives no order):

(1) O-atom dealkylation of dextromethorphan
Reaction: H+ + DEXM + NADPH + O2 => NADP+ + DEXT + CH2O + H2O
Takes place in: endoplasmic reticulum lumen
Catalyst: Cytochrome P450 (CYP2D6 based) [endoplasmic reticulum membrane], monooxygenase activity
Where:
  DEXM = dextromethorphan [Guide to Pharmacology:6953]
  DEXT = dextrorphan [Guide to Pharmacology:9052]
  CH2O = formaldehyde
  Cytochrome P450 (CYP2D6 based) = any of CYP2D6, CYP2J2 (CYP2J23), CYP2W1, Homologues of CYP2E1
  Homologues of CYP2E1 = any of CYP2E1 (CYP2C23b), CYP2E1 (CYP2C18L), CYP2E1 (CYP2C18)

(2) CYP3A4 can N-demethylate loperamide
Reaction: H+ + LPAM + NADPH + O2 => NADP+ + H2O + desmethyl loperamide
Takes place in: endoplasmic reticulum lumen
Catalyst: Cytochrome P450 (CYPIIIA4 based) [endoplasmic reticulum membrane], monooxygenase activity
Where:
  LPAM = loperamide
  Cytochrome P450 (CYPIIIA4 based) = any of CYP3A4 (CYP3A5), CYP3A7 (CYP3A5), CYP3A5
Evidence (PubMed): 15365656

(3) CYP3A4,5 oxidise AFB1 to AFXBO
Reaction: H+ + NADPH + AFB1 + O2 => NADP+ + H2O + AFXBO
Takes place in: endoplasmic reticulum lumen
Catalyst: Cytochrome P450 (CYP3A5 based) [endoplasmic reticulum membrane], monooxygenase activity
Where:
  AFB1 = aflatoxin B1
  AFXBO = aflatoxin B1 exo-8,9-epoxide
  Cytochrome P450 (CYP3A5 based) = any of CYP3A5, CYP3A4 (CYP3A5), CYP3A7 (CYP3A5)
Evidence (PubMed): 15454734, 8975785

(4) CYP2D6 4-hydroxylates debrisoquine
Reaction: DSQ + H+ + NADPH + O2 => NADP+ + H2O + HDBQ
Takes place in: endoplasmic reticulum lumen
Catalyst: Cytochrome P450 (CYP2D6 based) [endoplasmic reticulum membrane], oxidoreductase activity, acting on paired donors, with incorporation or reduction of molecular oxygen, reduced flavin or flavoprotein as one donor, and incorporation of one atom of oxygen (EC 1.14.14.1)
Where:
  DSQ = debrisoquin
  HDBQ = 4-hydroxydebrisoquin
Evidence (PubMed): 14618296, 7903454, 6220203

(5) CYP3A7 can 6beta-hydroxylate testosterone
Reaction: H+ + NADPH + O2 + TES => NADP+ + H2O + 6BHT
Takes place in: endoplasmic reticulum lumen
Catalyst: Cytochrome P450 (CYP3A7 based) [endoplasmic reticulum membrane], monooxygenase activity
Where:
  TES = testosterone
  6BHT = 6beta-hydroxytestosterone
  Cytochrome P450 (CYP3A7 based) = any of CYP3A7 (CYP3A5), CYP3A4 (CYP3A5), CYP3A5
Evidence (PubMed): 9644715

Members (sub-pathways included) (7): CYP2C18, CYP2C18L, CYP2C23b, CYP2D6, CYP2J23, CYP2W1, CYP3A5

Pathway: Xenobiotics
Reactome R-GGA-211981; GO: xenobiotic metabolic process (GO:0006805)

Parent pathway: Cytochrome P450 - arranged by substrate type
Sub-pathways:
- CYP2E1 reactions

Evidence (PubMed): 16584116, 12369887, 15102545